Organism: Amborella trichopoda
Source: MapMan bin assignment (PLAZA 5.0)

Protein factor (1):
ATR0620G061

MapMan bin: Chromatin organisation > DNA methylation > RNA-directed DNA methylation (RdDM) pathway > non-canonical RdDM pathway
Identifier: 12.5.1.15
Parent bin: Chromatin organisation > DNA methylation > RNA-directed DNA methylation (RdDM) pathway
Child terms with annotated genes: Chromatin organisation > DNA methylation > RNA-directed DNA methylation (RdDM) pathway > non-canonical RdDM pathway > protein factor (NERD) (1)
